A KEGG organism pathway
Organism: Afipia carboxidovorans OM4 (Prokaryotes > Bacteria > Alphaproteobacteria > Afipia)
Derived from the reference map by orthology, which does not show that the pathway is active here.

Reactions:
  5-Oxopentanoate <=> Glutarate. 5-Oxopentanoate + NAD+ + H2O <=> Glutarate + NADH + H+ (R02401, EC 1.2.1.20). Catalysed by succinate-semialdehyde dehydrogenase / glutarate-semialdehyde dehydrogenase: gabD (OCA4_c10270).
  Glutaryl-CoA => Crotonoyl-CoA. Glutaryl-CoA + Electron-transferring flavoprotein <=> Crotonoyl-CoA + Reduced electron-transferring flavoprotein + CO2 (R02488, EC 1.3.8.6). Catalysed by glutaryl-CoA dehydrogenase: gcdh (OCA4_c11630).
  Crotonoyl-CoA => (S)-3-Hydroxybutanoyl-CoA. (S)-3-Hydroxybutanoyl-CoA <=> Crotonoyl-CoA + H2O (R03026, EC 4.2.1.17). Catalysed by 3-hydroxyacyl-CoA dehydrogenase / enoyl-CoA hydratase / 3-hydroxybutyryl-CoA epimerase: fadJ (OCA4_c27440).
  (S)-3-Hydroxybutanoyl-CoA <=> Acetoacetyl-CoA. (S)-3-Hydroxybutanoyl-CoA + NAD+ <=> Acetoacetyl-CoA + NADH + H+ (R01975, EC 1.1.1.35). Catalysed by 3-hydroxyacyl-CoA dehydrogenase / enoyl-CoA hydratase / 3-hydroxybutyryl-CoA epimerase: fadJ.
  Acetoacetyl-CoA => Acetyl-CoA. 2 Acetyl-CoA <=> CoA + Acetoacetyl-CoA (R00238, EC 2.3.1.9). Catalysed by acetyl-CoA C-acetyltransferase: phbA (OCA4_c04020), fadA2 (OCA4_c27450), OCA4_c29240.
  [Dihydrolipoyllysine-residue succinyltransferase] S-glutaryldihydrolipoyllysine => Glutaryl-CoA. Glutaryl-CoA + Enzyme N6-(dihydrolipoyl)lysine <=> CoA + [Dihydrolipoyllysine-residue succinyltransferase] S-glutaryldihydrolipoyllysine (R02571, EC 2.3.1.61). Catalysed by 2-oxoglutarate dehydrogenase E2 component (dihydrolipoamide succinyltransferase): sucB (OCA4_c33090).
  Enzyme N6-(dihydrolipoyl)lysine => Enzyme N6-(lipoyl)lysine. Enzyme N6-(dihydrolipoyl)lysine + NAD+ <=> Enzyme N6-(lipoyl)lysine + NADH + H+ (R07618, EC 1.8.1.4). Catalysed by dihydrolipoyl dehydrogenase: lpd1 (OCA4_c17520), lpd2 (OCA4_c33070).
  L-Lysine <=> (3S)-3,6-Diaminohexanoate (R00461, EC 5.4.3.2). Catalysed by lysine 2,3-aminomutase: kamA (OCA4_c20000).
  D-Lysine <=> 6-Amino-2-oxohexanoate. D-Lysine + 2-Oxo acid <=> 6-Amino-2-oxohexanoate + D-Amino acid (R02851, EC 2.6.1.21). Catalysed by D-alanine transaminase: dat (OCA4_c19280).
  4-Trimethylammoniobutanal => 4-Trimethylammoniobutanoate. 4-Trimethylammoniobutanal + NAD+ + H2O <=> 4-Trimethylammoniobutanoate + NADH + H+ (R03283, EC 1.2.1.3). Catalysed by aldehyde dehydrogenase (NAD+): dhaS (OCA4_c28660).

Name of this pathway: Lysine degradation - Afipia carboxidovorans OM4
KEGG pathway oco00310
Class: Metabolism > Amino acid metabolism
